MapMan bin: Protein homeostasis > protein quality control
Species: Triticum aestivum
Database: MapMan bin assignment (PLAZA 5.0)
Identifier: 19.1
Parent bin: Protein homeostasis
Child terms with annotated genes: Protein homeostasis > protein quality control > ER Quality Control (ERQC) machinery (58); Protein homeostasis > protein quality control > ribosome-associated chaperone activities (33); Protein homeostasis > protein quality control > mitochondrial Hsp70 chaperone system (20); Protein homeostasis > protein quality control > plastidial Hsp70 chaperone system (19); Protein homeostasis > protein quality control > cytosolic  Hsp70 chaperone system (87); Protein homeostasis > protein quality control > Hsp90 chaperone system (30); Protein homeostasis > protein quality control > Hsp60 chaperone system (44); Protein homeostasis > protein quality control > smallHsp holdase chaperone activities (79)

Protein homeostasis > protein quality control > ER Quality Control (ERQC) machinery (58):
LOC101669843 LOC123040796 LOC123040814 LOC123041929 LOC123045395 LOC123047305 LOC123062213 LOC123063757 LOC123068168 LOC123070958 LOC123071733 LOC123072924 LOC123076720 LOC123079340 LOC123081064 LOC123085581 LOC123087811 LOC123092446 LOC123097770 LOC123104371 LOC123112652 LOC123113366 LOC123114118 LOC123114127 LOC123115065
LOC123115076 LOC123116155 LOC123120734 LOC123121081 LOC123128159 LOC123128402 LOC123132118 LOC123132119 LOC123136139 LOC123138272 LOC123143657 LOC123143661 LOC123145260 LOC123145522 LOC123147718 LOC123149034 LOC123150083 LOC123157046 LOC123159656 LOC123162290 LOC123164906 LOC123165974 LOC123166064 LOC123180578 LOC123180708
LOC123180709 LOC123180779 LOC123181021 LOC123190959 LOC123191989 LOC606330 TraesCS3D03G0868700 TraesCS6B03G0872700

Protein homeostasis > protein quality control > ribosome-associated chaperone activities (33):
- LOC123046247 (basic transcription factor 3)
- LOC123059297 (nascent polypeptide-associated complex subunit alpha-like protein 1)
- LOC123063374 (nascent polypeptide-associated complex subunit alpha-like protein 1)
- LOC123066516 (nascent polypeptide-associated complex subunit alpha-like protein 1)
- LOC123066517 (nascent polypeptide-associated complex subunit alpha-like protein 1)
- LOC123066518 (nascent polypeptide-associated complex subunit alpha-like protein 1)
- LOC123069714 (dnaJ homolog subfamily C member 2)
- LOC123072345 (nascent polypeptide-associated complex subunit alpha-like protein 1)
- LOC123072351 (nascent polypeptide-associated complex subunit alpha-like protein 1)
- LOC123076553 (nascent polypeptide-associated complex subunit alpha-like protein 1)
- LOC123080597 (nascent polypeptide-associated complex subunit alpha-like protein 1)
- LOC123085830 (nascent polypeptide-associated complex subunit alpha-like protein 1)
- LOC123087593 (nascent polypeptide-associated complex subunit beta)
- LOC123091970 (nascent polypeptide-associated complex subunit alpha-like protein 1)
- LOC123093774 (nascent polypeptide-associated complex subunit alpha-like protein 2)
- LOC123094016 (basic transcription factor 3)
- LOC123097430 (nascent polypeptide-associated complex subunit alpha-like protein 1)
- LOC123099009 (nascent polypeptide-associated complex subunit alpha-like protein 2)
- LOC123102743 (DNAJ protein JJJ1 homolog)
- LOC123105950 (nascent polypeptide-associated complex subunit alpha-like protein 2)
- LOC123106169 (basic transcription factor 3)
- LOC123110984 (DNAJ protein JJJ1 homolog)
- LOC123119910 (DNAJ protein JJJ1 homolog)
- LOC123121764 (basic transcription factor 3)
- LOC123130236 (nascent polypeptide-associated complex subunit alpha-like protein 1)
- LOC123148374 (dnaJ homolog subfamily C member 2)
- LOC123181105 (basic transcription factor 3)
- LOC123181816 (nascent polypeptide-associated complex subunit alpha-like protein 1)
- TraesCS1D03G0985600
- TraesCS3A03G1107300
- TraesCS3A03G1108100
- TraesCS3A03G1108200
- TraesCS3B03G1285500

Protein homeostasis > protein quality control > mitochondrial Hsp70 chaperone system (20):
LOC123149381, LOC123102885, LOC123120081, LOC100415839, LOC123164884, LOC123070845, LOC123094079, LOC123165137, LOC123059761, LOC123148547, LOC123111628, LOC123055396, LOC123111040, LOC123121950, LOC123079238, LOC123162546, LOC123121047, LOC123112439, LOC123104190, LOC123103433

Protein homeostasis > protein quality control > plastidial Hsp70 chaperone system (19):
LOC100415854, LOC123042845, LOC123045479, LOC123085138, LOC123098206, LOC123102745, LOC123102859, LOC123111009, LOC123117764, LOC123120039, LOC123127798, LOC123128866, LOC123137449, LOC123139373, LOC123144797, LOC123146009, LOC123180825, LOC123189226, TraesCS4B03G0657100

Protein homeostasis > protein quality control > cytosolic  Hsp70 chaperone system (87):
LOC100873137 LOC101290660 LOC101290661 LOC123045928 LOC123046743 LOC123054601 LOC123059094 LOC123060851 LOC123061777 LOC123062488 LOC123065635 LOC123066950 LOC123069439 LOC123070437 LOC123071294 LOC123071367 LOC123077939 LOC123078876 LOC123079697 LOC123079701 LOC123085427 LOC123085453 LOC123085462 LOC123086265 LOC123088305
LOC123091767 LOC123092582 LOC123092591 LOC123092612 LOC123092951 LOC123096801 LOC123097885 LOC123097895 LOC123097921 LOC123102473 LOC123104216 LOC123104472 LOC123104892 LOC123105688 LOC123109332 LOC123110693 LOC123111177 LOC123112464 LOC123113183 LOC123113591 LOC123113989 LOC123114016 LOC123119701 LOC123121977 LOC123122242
LOC123122708 LOC123123119 LOC123123493 LOC123123507 LOC123127949 LOC123128616 LOC123132004 LOC123135982 LOC123137681 LOC123138493 LOC123143135 LOC123145046 LOC123145747 LOC123147207 LOC123150887 LOC123151292 LOC123151357 LOC123157272 LOC123157479 LOC123157802 LOC123157938 LOC123161765 LOC123165474 LOC123165872 LOC123166022
LOC123167066 LOC123167142 LOC123180278 LOC123182860 LOC123183083 LOC123189526 LOC123190458 LOC542817 LOC542820 LOC780632 TraesCS4A03G0131800 TraesCS4D03G0585100

Protein homeostasis > protein quality control > Hsp90 chaperone system (30):
LOC100049034, LOC100125696, LOC100682482, LOC100682500, LOC100682521, LOC123070173, LOC123087367, LOC123090563, LOC123094826, LOC123095609, LOC123102697, LOC123104065, LOC123106576, LOC123110868, LOC123112287, LOC123112359, LOC123119885, LOC123121811, LOC123121884, LOC123149626, LOC123151009, LOC123154835, LOC123156533, LOC123160040, LOC123164393,
LOC123165837, LOC123180126, LOC123188261, LOC543244, LOC543319

Protein homeostasis > protein quality control > Hsp60 chaperone system (44):
LOC123088383, LOC123123902, LOC123045560, LOC123157211, TraesCS2D03G0714700, LOC123135384, LOC123187777, LOC123146945, LOC123142923, LOC123119731, LOC123113127, LOC123098748, LOC123051896, LOC123130010, LOC123052022, LOC123044829, LOC123135383, LOC123103765, LOC123182817, LOC123121549, LOC123165380, LOC123087457, LOC123149355, LOC123093468, LOC123166916,
LOC123138530, LOC123128127, LOC123181642, LOC123143086, LOC123131576, LOC123051176, LOC123145770, LOC123128637, LOC123044020, LOC123133243, LOC123104849, LOC123114473, LOC123142717, LOC123122656, LOC123065123, LOC123111984, LOC123180971, LOC123088118, LOC123189311

Protein homeostasis > protein quality control > smallHsp holdase chaperone activities (79):
- LOC100037643 (17.9 kDa class I heat shock protein)
- LOC100037647 (17.4 kDa class I heat shock protein)
- LOC123044671 (18.8 kDa class V heat shock protein)
- LOC123049179 (18.8 kDa class V heat shock protein)
- LOC123049428 (23.2 kDa heat shock protein)
- LOC123057617 (16.9 kDa class I heat shock protein 2-like)
- LOC123057618 (16.9 kDa class I heat shock protein 2-like)
- LOC123057621 (16.9 kDa class I heat shock protein 1-like)
- LOC123057983 (17.5 kDa class II heat shock protein)
- LOC123057984 (17.5 kDa class II heat shock protein)
- LOC123061442 (22.3 kDa class VI heat shock protein)
- LOC123064531 (16.9 kDa class I heat shock protein 1-like)
- LOC123065002 (17.5 kDa class II heat shock protein)
- LOC123065003 (17.5 kDa class II heat shock protein-like)
- LOC123065004 (17.5 kDa class II heat shock protein)
- LOC123065005 (17.5 kDa class II heat shock protein-like)
- LOC123065006 (17.5 kDa class II heat shock protein-like)
- LOC123065009 (17.5 kDa class II heat shock protein)
- LOC123065010 (17.5 kDa class II heat shock protein)
- LOC123073825 (16.9 kDa class I heat shock protein 2-like)
- LOC123073826 (16.9 kDa class I heat shock protein 1-like)
- LOC123073827 (16.9 kDa class I heat shock protein 1-like)
- LOC123074148 (17.5 kDa class II heat shock protein)
- LOC123074150 (17.5 kDa class II heat shock protein)
- LOC123074151 (17.5 kDa class II heat shock protein-like)
- LOC123074153 (17.5 kDa class II heat shock protein-like)
- LOC123074154 (17.5 kDa class II heat shock protein-like)
- LOC123074158 (17.5 kDa class II heat shock protein-like)
- LOC123076941 (16.9 kDa class I heat shock protein 1-like)
- LOC123076943 (16.9 kDa class I heat shock protein 1-like)
- LOC123076944 (16.9 kDa class I heat shock protein 1-like)
- LOC123076945 (16.9 kDa class I heat shock protein 1-like)
- LOC123076946 (16.9 kDa class I heat shock protein 1-like)
- LOC123077483 (17.5 kDa class II heat shock protein-like)
- LOC123081760 (small heat shock protein, chloroplastic-like)
- LOC123081821 (17.9 kDa class I heat shock protein)
- LOC123081822 (17.9 kDa class I heat shock protein-like)
- LOC123082218 (21.9 kDa heat shock protein)
- LOC123085394 (17.9 kDa class I heat shock protein-like)
- LOC123085395 (17.9 kDa class I heat shock protein)
- LOC123092645 (17.9 kDa class I heat shock protein)
- LOC123092647 (17.4 kDa class I heat shock protein)
- LOC123092776 (small heat shock protein, chloroplastic-like)
- LOC123094540 (21.9 kDa heat shock protein-like)
- LOC123094967 (17.9 kDa class I heat shock protein)
- LOC123096856 (17.5 kDa class II heat shock protein-like)
- LOC123097950 (17.9 kDa class I heat shock protein)
- LOC123097951 (17.9 kDa class I heat shock protein)
- LOC123097956 (17.9 kDa class I heat shock protein)
- LOC123099615 (21.9 kDa heat shock protein)
- LOC123099797 (17.5 kDa class II heat shock protein)
- LOC123100044 (17.9 kDa class I heat shock protein)
- LOC123100045 (17.9 kDa class I heat shock protein)
- LOC123116313 (16.9 kDa class I heat shock protein 1-like)
- LOC123128451 (24.1 kDa heat shock protein, mitochondrial)
- LOC123130566 (23.6 kDa heat shock protein, mitochondrial)
- LOC123134093 (23.6 kDa heat shock protein, mitochondrial)
- LOC123134723 (18.6 kDa class III heat shock protein)
- LOC123138569 (22.3 kDa class VI heat shock protein)
- LOC123141406 (23.6 kDa heat shock protein, mitochondrial)
- LOC123141939 (18.6 kDa class III heat shock protein)
- LOC123145575 (24.1 kDa heat shock protein, mitochondrial)
- LOC123151256 (16.0 kDa heat shock protein, peroxisomal)
- LOC123159160 (16.0 kDa heat shock protein, peroxisomal-like)
- LOC123162394 (17.5 kDa class II heat shock protein)
- LOC123170299 (16.0 kDa heat shock protein, peroxisomal)
- LOC123175594 (16.9 kDa class I heat shock protein 1-like)
- LOC123175954 (16.9 kDa class I heat shock protein 1-like)
- LOC123176420 (16.9 kDa class I heat shock protein 1-like)
- LOC123182514 (22.3 kDa class VI heat shock protein)
- LOC123185520 (23.2 kDa heat shock protein)
- LOC543205 (16.9 kDa class I heat shock protein 1-like)
- LOC543300 (small heat shock protein, chloroplastic-like)
- LOC543404 (17.5 kDa class II heat shock protein)
- LOC543416 (24.1 kDa heat shock protein, mitochondrial)
- LOC543421 (17.5 kDa class II heat shock protein)
- LOC732706 (small heat shock protein, chloroplastic-like)
- TraesCS4A03G0189400
- TraesCSU03G0040500
